Pathway: Vitamin B6 metabolism - Serratia sp. AS12
KEGG pathway srs00750
Organism: Serratia sp. AS12 (Prokaryotes > Bacteria > Enterobacteria > Serratia)
Projected from a reference pathway through KEGG orthologs, so not all of it need apply to this organism.
Class: Metabolism > Metabolism of cofactors and vitamins

Pyridoxal phosphate biosynthesis, erythrose-4P => pyridoxal-P (module M00124, complete in this genome):
Step 1: D-Erythrose 4-phosphate <=> 4-Phospho-D-erythronate. D-Erythrose 4-phosphate + NAD+ + H2O <=> 4-Phospho-D-erythronate + NADH + H+ (R01825, EC 1.2.1.72). Catalysed by D-erythrose 4-phosphate dehydrogenase: SerAS12_4154.
Step 2: 4-Phospho-D-erythronate <=> 2-Oxo-3-hydroxy-4-phosphobutanoate. 4-Phospho-D-erythronate + NAD+ <=> 2-Oxo-3-hydroxy-4-phosphobutanoate + NADH + H+ (R04210, EC 1.1.1.290). Catalysed by erythronate-4-phosphate dehydrogenase: SerAS12_3535.
Step 3: 2-Oxo-3-hydroxy-4-phosphobutanoate <=> O-Phospho-4-hydroxy-L-threonine. O-Phospho-4-hydroxy-L-threonine + 2-Oxoglutarate <=> 2-Oxo-3-hydroxy-4-phosphobutanoate + L-Glutamate (R05085, EC 2.6.1.52). Catalysed by phosphoserine aminotransferase: SerAS12_1677.
Step 4: O-Phospho-4-hydroxy-L-threonine => 2-Amino-3-oxo-4-phosphonooxybutyrate. O-Phospho-4-hydroxy-L-threonine + NAD+ <=> 2-Amino-3-oxo-4-phosphonooxybutyrate + NADH + H+ (R05681, EC 1.1.1.262). Catalysed by 4-hydroxythreonine-4-phosphate dehydrogenase: SerAS12_0659.
Step 5: 2-Amino-3-oxo-4-phosphonooxybutyrate => 3-Amino-2-oxopropyl phosphate. 2-Amino-3-oxo-4-phosphonooxybutyrate <=> 3-Amino-2-oxopropyl phosphate + CO2 (R07406, EC 1.1.1.262). Catalysed by 4-hydroxythreonine-4-phosphate dehydrogenase: SerAS12_0659.
Step 6: 3-Amino-2-oxopropyl phosphate => Pyridoxine phosphate. 3-Amino-2-oxopropyl phosphate + 1-Deoxy-D-xylulose 5-phosphate <=> Pyridoxine phosphate + Orthophosphate + 2 H2O (R05838, EC 2.6.99.2). Catalysed by pyridoxine 5-phosphate synthase: SerAS12_3858.
Step 7: Pyridoxine phosphate => Pyridoxal phosphate. Pyridoxine phosphate + Oxygen <=> Hydrogen peroxide + Pyridoxal phosphate (R00278, EC 1.4.3.5). Catalysed by pyridoxamine 5'-phosphate oxidase: SerAS12_2159.

Further reactions:
* O-Phospho-4-hydroxy-L-threonine => 4-Hydroxy-L-threonine. O-Phospho-4-hydroxy-L-threonine + H2O <=> 4-Hydroxy-L-threonine + Orthophosphate (R05086, EC 4.2.3.1). Catalysed by threonine synthase: SerAS12_0625.
* Pyridoxine <=> Pyridoxal. Pyridoxine + NADP+ <=> Pyridoxal + NADPH + H+ (R01708, EC 1.1.1.65). Catalysed by pyridoxine 4-dehydrogenase: SerAS12_3886.
* Pyridoxal => Pyridoxal phosphate. ATP + Pyridoxal <=> ADP + Pyridoxal phosphate (R00174, EC 2.7.1.35). Catalysed by pyridoxine kinase: SerAS12_2161, SerAS12_2571.
* Pyridoxal phosphate => Pyridoxal. Pyridoxal phosphate + H2O <=> Pyridoxal + Orthophosphate (R00173, EC 3.1.3.74). Catalysed by pyridoxal phosphatase: SerAS12_1274; sugar-phosphatase / pyridoxal phosphatase: SerAS12_0158.
* Pyridoxine <=> Pyridoxal. Pyridoxine + Oxygen <=> Pyridoxal + Hydrogen peroxide (R01711, EC 1.4.3.5). Catalysed by pyridoxamine 5'-phosphate oxidase: SerAS12_2159.
* Pyridoxine => Pyridoxine phosphate. ATP + Pyridoxine <=> ADP + Pyridoxine phosphate (R01909, EC 2.7.1.35). Catalysed by pyridoxine kinase: SerAS12_2161, SerAS12_2571.
* Pyridoxine phosphate => Pyridoxine. Pyridoxine + Orthophosphate <=> Pyridoxine phosphate + H2O (R01911, EC 3.1.3.74). Catalysed by sugar-phosphatase / pyridoxal phosphatase: SerAS12_0158.
* Pyridoxamine phosphate => Pyridoxal phosphate. Pyridoxamine phosphate + H2O + Oxygen <=> Pyridoxal phosphate + Ammonia + Hydrogen peroxide (R00277, EC 1.4.3.5). Catalysed by pyridoxamine 5'-phosphate oxidase: SerAS12_2159.
* Pyridoxamine <=> Pyridoxal. Pyridoxamine + H2O + Oxygen <=> Pyridoxal + Ammonia + Hydrogen peroxide (R01710, EC 1.4.3.5). Catalysed by pyridoxamine 5'-phosphate oxidase: SerAS12_2159.
* Pyridoxamine => Pyridoxamine phosphate. ATP + Pyridoxamine <=> ADP + Pyridoxamine phosphate (R02493, EC 2.7.1.35). Catalysed by pyridoxine kinase: SerAS12_2161, SerAS12_2571.

Compounds on the reference map, across all species:
Pyridoxal phosphate; L-Glutamine; D-Ribose 5-phosphate; D-Glyceraldehyde 3-phosphate; Succinate semialdehyde; Pyridoxal; Glycolaldehyde; D-Erythrose 4-phosphate; Pyridoxine; Pyridoxamine; Pyridoxine phosphate; Pyridoxamine phosphate; 4-Pyridoxate; 4-Pyridoxolactone; 2-(Acetamidomethylene)succinate; 3-Hydroxy-2-methylpyridine-5-carboxylate; 4-Phospho-D-erythronate; 2-(Hydroxymethyl)-4-oxobutanoate; 3-Hydroxy-2-methylpyridine-4,5-dicarboxylate; 2-(Hydroxymethyl)-3-(acetamidomethylene)succinate; 3-Hydroxy-4-hydroxymethyl-2-methylpyridine-5-carboxylate; 2-Methyl-3-hydroxy-5-formylpyridine-4-carboxylate; Isopyridoxal; 5-Pyridoxolactone; 2-Oxo-3-hydroxy-4-phosphobutanoate; O-Phospho-4-hydroxy-L-threonine; 4-Hydroxy-L-threonine; 2-Amino-3-oxo-4-phosphonooxybutyrate; 3-Amino-2-oxopropyl phosphate

Modules complete in this genome:
* Pyridoxal phosphate biosynthesis, erythrose-4P => pyridoxal-P (M00124)

Related pathways:
* Glycolysis / Gluconeogenesis; Pentose phosphate pathway; Glyoxylate and dicarboxylate metabolism; Butanoate metabolism; Thiamine metabolism
